Pathway: Oxidative phosphorylation - Fusobacterium gonidiaformans
KEGG pathway fgo00190
Organism: Fusobacterium gonidiaformans (Prokaryotes > Bacteria > Fusobacteriota > Fusobacterium)
Projected from a reference pathway through KEGG orthologs, so not all of it need apply to this organism.
Class: Metabolism > Energy metabolism

## Genes
* C4N16_00495: F0F1 ATP synthase subunit alpha [K02111; EC 7.1.2.2, 7.2.2.1]
* atpD (C4N16_00485): F0F1 ATP synthase subunit beta [K02112; EC 7.1.2.2, 7.2.2.1]
* atpG (C4N16_00490): ATP synthase F1 subunit gamma [K02115]
* atpH (C4N16_00500): ATP synthase F1 subunit delta [K02113]
* atpC (C4N16_00480): ATP synthase F1 subunit epsilon [K02114]
* atpB (C4N16_00515): ATP synthase F0 subunit A [K02108]
* atpF (C4N16_00505): ATP synthase F0 subunit B [K02109]
* atpE (C4N16_00510): ATP synthase F0 subunit C [K02110]

## Modules complete in this genome
* F-type ATPase, prokaryotes and chloroplasts (M00157)
